UDP-N-acetyl-alpha-D-glucosamine biosynthesis in Psychrobacillus soli

Class: Nucleotide-sugar biosynthesis. Proteins placed by automatic annotation (unreviewed entries).

Sub-pathway: UDP-N-acetyl-alpha-D-glucosamine from N-acetyl-alpha-D-glucosamine 1-phosphate
Step 1 of 1: UDP-N-acetylglucosamine diphosphorylase (EC 2.7.7.23); glucosamine-1-phosphate N-acetyltransferase (EC 2.3.1.157). Genes: glmU (FG383_20380, A0A544SHE7)
  N-acetyl-alpha-D-glucosamine 1-phosphate + UTP + H(+) = UDP-N-acetyl-alpha-D-glucosamine + diphosphate [RHEA:13509]
  alpha-D-glucosamine 1-phosphate + acetyl-CoA = N-acetyl-alpha-D-glucosamine 1-phosphate + CoA + H(+) [RHEA:13725]
